RNA processing > organelle machinery > pre-mRNA splicing > plastidial RNA splicing > group-II intron splicing > ribonuclease (RNC1)
Solanum lycopersicum, MapMan bin assignment (PLAZA 5.0)

Identifier: 16.11.4.1.1.2
Parent bin: RNA processing > organelle machinery > pre-mRNA splicing > plastidial RNA splicing > group-II intron splicing

Genes assigned to this bin (1):
- LOC101253437 (ribonuclease III domain-containing protein RNC1, chloroplastic)
